Path2Models BMID000000142256: Fructose and mannose metabolism
Organism: Halovivax ruber (strain DSM 18193 / JCM 13892 / XH-70)
7 reactions and 7 genes.
The model assigns no subsystems; reactions are grouped by the KEGG pathway of their KEGG reaction, so a group may be only a fragment of its pathway. Arrows are two-way because the pipeline did not curate directions.

reaction | equation | compartment | EC | gene rule | PMID
D-fructose-1,6-bisphosphate D-glyceraldehyde-3-phosphate-lyase (glycerone-phosphate-forming) | D-fructofuranose 1,6-bisphosphate(4-) <-> D-glyceraldehyde 3-phosphate + glycerone phosphate | intracellular | 4.1.2.13 | HALRU_RS03420 [Halru_0710] or HALRU_RS11185 [Halru_2303] | -
D-glyceraldehyde-3-phosphate aldose-ketose-isomerase | glycerone phosphate <-> D-glyceraldehyde 3-phosphate | intracellular | 5.3.1.1 | tpiA [Halru_1701] | -
D-Fructose 1-phosphate D-glyceraldehyde-3-phosphate-lyase | D-glyceraldehyde + glycerone phosphate <-> D-fructofuranose 1-phosphate(2-) | intracellular | 4.1.2.13 | HALRU_RS03420 [Halru_0710] or HALRU_RS11185 [Halru_2303] | -
D-Fructose-1,6-bisphosphate 1-phosphohydrolase | H2O + D-fructofuranose 1,6-bisphosphate(4-) <-> beta-D-fructofuranose 6-phosphate(2-) + phosphate | intracellular | 3.1.3.11 | HALRU_RS03425 [Halru_0711] or HALRU_RS03445 [Halru_0715] or HALRU_RS14375 [Halru_2961] | -
ATP:D-fructose-6-phosphate 1-phosphotransferase | H(+) + D-fructofuranose 1,6-bisphosphate(4-) + ADP <-> ATP + beta-D-fructofuranose 6-phosphate(2-) | intracellular | 2.7.1.11 | HALRU_RS03425 [Halru_0711] or HALRU_RS03445 [Halru_0715] or HALRU_RS14375 [Halru_2961] | -
diphosphate:D-fructose-6-phosphate 1-phosphotransferase | H(+) + D-fructofuranose 1,6-bisphosphate(4-) + phosphate <-> diphosphate(3-) + beta-D-fructofuranose 6-phosphate(2-) | intracellular | 2.7.1.90 | HALRU_RS03425 [Halru_0711] or HALRU_RS03445 [Halru_0715] or HALRU_RS14375 [Halru_2961] | -
D-mannose 6-phosphate 1,6-phosphomutase | alpha-D-mannose 1-phosphate(2-) <-> D-mannopyranose 6-phosphate(2-) | intracellular | 5.4.2.8 | glmM [Halru_3163] | -